Organism: Chlamydomonas reinhardtii
Source: MapMan bin assignment (MapMan 3, JGI v5.5)

Genes assigned to this bin (5):
CHLRE_08g374250v5, CHLRE_02g109650v5, CHLRE_16g674852v5, CHLRE_06g285600v5, CHLRE_06g254917v5

MapMan bin: cell > motility > eukaryotes > flagellar adhesion and gamete fusion
Identifier: 31.6.1.9
Parent bin: cell > motility > eukaryotes
